Type IVB secretion/DNA transfer system in Solidesulfovibrio magneticus RS-1

Genome GCF_000010665.1 (Thermodesulfobacteriota); 1 of 7 orthologous groups present.

- DotG, Type IVB secretion/DNA transfer system protein DotG/IcmE, contains pentapeptide repeats (COG1357): DMR_RS12115 (WP_043600611.1, 1298 aa), DMR_RS23990 (WP_015862983.1, 972 aa)
Not found in this genome: DotC (COG6034), DotD (COG6035), DotE (COG6036), DotF (COG6037), DotH (COG6038), DotN (COG6039)
